Tyrosine, Tryptophan, and Phenylalanine Metabolism in Basilea psittacipulmonis DSM 24701
Subsystem of EMBL GEMs Basilea psittacipulmonis DSM 24701, a genome-scale metabolic model of Basilea psittacipulmonis DSM 24701. It holds 19 reactions and 22 genes.
The model file names no subsystems; reactions are grouped by the subsystem or pathway that their identifiers have in BiGG, VMH, KEGG or MetaCyc, so a group may be only a fragment of its pathway.

1. 3-deoxy-D-arabino-heptulosonate 7-phosphate synthetase, EC 2.5.1.54
   D-Erythrose 4-phosphate + H2O + Phosphoenolpyruvate -> 2-Dehydro-3-deoxy-D-arabino-heptonate 7-phosphate + Phosphate  (cytosol)
   Genes: WP_038499652.1

2. 3-dehydroquinate synthase, EC 4.2.3.4
   2-Dehydro-3-deoxy-D-arabino-heptonate 7-phosphate -> 3-Dehydroquinate + Phosphate  (cytosol)
   Genes: WP_038498043.1

3. 3-dehydroquinate dehydratase, irreversible, EC 4.2.1.10
   3-Dehydroquinate -> 3-Dehydroshikimate + H2O  (cytosol)
   Genes: WP_038498694.1

4. Shikimate dehydrogenase, EC 1.1.1.282
   3-Dehydroshikimate + H+ + NADPH <-> NADP+ + Shikimate  (cytosol)
   Genes: WP_038497821.1 or WP_038498688.1

5. Shikimate kinase, EC 2.7.1.71
   ATP + Shikimate -> ADP + H+ + Shikimate 5-phosphate  (cytosol)
   Genes: WP_038498046.1

6. 3-phosphoshikimate 1-carboxyvinyltransferase, EC 2.5.1.19
   Phosphoenolpyruvate + Shikimate 5-phosphate <-> 5-O-(1-Carboxyvinyl)-3-phosphoshikimate + Phosphate  (cytosol)
   Genes: WP_038500163.1 or WP_051919389.1

7. Chorismate synthase, EC 4.2.3.5
   5-O-(1-Carboxyvinyl)-3-phosphoshikimate -> Chorismate + Phosphate  (cytosol)
   Genes: WP_038500110.1

8. Anthranilate synthase, EC 4.1.3.27
   Chorismate + L-Glutamine -> Anthranilate + L-Glutamate + H+ + Pyruvate  (cytosol)
   Genes: WP_077315844.1 or (WP_038499107.1 and WP_038499110.1)

9. Anthranilate phosphoribosyltransferase, EC 2.4.2.18
   Anthranilate + 5-Phospho-alpha-D-ribose 1-diphosphate -> Diphosphate + N-(5-Phospho-D-ribosyl)anthranilate  (cytosol)
   Genes: WP_038499104.1

10. Phosphoribosylanthranilate isomerase (irreversible), EC 5.3.1.24
   N-(5-Phospho-D-ribosyl)anthranilate -> 1-(2-Carboxyphenylamino)-1-deoxy-D-ribulose 5-phosphate  (cytosol)
   Genes: WP_038500087.1

11. Indole-3-glycerol-phosphate synthase, EC 4.1.1.48
   1-(2-Carboxyphenylamino)-1-deoxy-D-ribulose 5-phosphate + H+ -> C'-(3-Indolyl)-glycerol 3-phosphate + CO2 + H2O  (cytosol)
   Genes: WP_038499101.1

12. Tryptophan synthase (indoleglycerol phosphate), EC 4.2.1.20
   C'-(3-Indolyl)-glycerol 3-phosphate + L-Serine -> Glyceraldehyde 3-phosphate + H2O + L-Tryptophan  (cytosol)
   Genes: WP_038498322.1 and WP_077315917.1

13. Tryptophan synthase (indoleglycerol phosphate), EC 4.2.1.20
   C'-(3-Indolyl)-glycerol 3-phosphate -> Glyceraldehyde 3-phosphate + Indole  (cytosol)
   Genes: WP_038498322.1

14. Tryptophan synthase (indole), EC 4.2.1.20
   Indole + L-Serine -> H2O + L-Tryptophan  (cytosol)
   Genes: WP_077315917.1

15. Phenylalanine transaminase, EC 2.6.1.9
   2-Oxoglutarate + L-Phenylalanine <-> L-Glutamate + Phenylpyruvate  (cytosol)
   Genes: WP_038498544.1 or WP_038499790.1 or WP_038501003.1 or WP_077315937.1

16. Tyrosine transaminase, EC 2.6.1.1, 2.6.1.5, 2.6.1.57
   2-Oxoglutarate + L-Tyrosine <-> 3-(4-Hydroxyphenyl)pyruvate + L-Glutamate  (cytosol)
   Genes: WP_038498544.1 or WP_038499790.1 or WP_077315937.1

17. Chorismate mutase, EC 5.4.99.5
   Chorismate -> Prephenate  (cytosol)
   Genes: WP_038500166.1

18. Prephenate dehydrogenase, EC 1.3.1.12
   NAD+ + Prephenate -> 3-(4-Hydroxyphenyl)pyruvate + CO2 + NADH  (cytosol)
   Genes: WP_038500163.1

19. Prephenate dehydratase, EC 4.2.1.91
   H+ + Prephenate -> CO2 + H2O + Phenylpyruvate  (cytosol)
   Genes: WP_038500166.1

Genes: WP_038499104.1, WP_077315844.1, WP_038499107.1, WP_038499110.1, WP_038500166.1, WP_038500110.1, WP_038499652.1, WP_038498043.1, WP_038498694.1, WP_038499101.1, WP_038498544.1, WP_038499790.1, WP_038501003.1, WP_077315937.1, WP_038500163.1, WP_038500087.1, WP_051919389.1, WP_038497821.1, WP_038498688.1, WP_038498046.1, WP_038498322.1, WP_077315917.1